AGORA2 Eisenbergiella tayi NML110678: Plant polysaccharide degradation
Organism: Eisenbergiella tayi NML110678
6 reactions and 29 genes.

1. arabinotriose arabinosidase (ARABASE3e), EC 3.2.1.55
   Arabinotriose + 2 H2O => 3 L-arabinose  (extracellular space)
   Genes: (BEI60_RS31605 or BEI60_RS01360 or BEI60_RS29340 or BEI60_RS10105 or BEI60_RS14690 or BEI60_RS13215 or BEI60_RS28675 or BEI60_RS28665 or BEI60_RS03840) or (BEI60_RS04435 or BEI60_RS04660 or BEI60_RS08275 or BEI60_RS17035)
   MetaNetX MNXR80461

2. a-galactosidase (stachyose) (STYSGH), EC 3.2.1.22
   H2O + Stachyose <=> D-Galactose + Raffinose  (cytosol)
   Genes: BEI60_RS00680 or BEI60_RS32040 or BEI60_RS11285 or BEI60_RS00855 or BEI60_RS27195 or BEI60_RS23125 or BEI60_RS30090 or BEI60_RS07315 or BEI60_RS31550 or BEI60_RS30440
   MetaNetX MNXR35877

3. Raffinose galactohydrolase (RAFGH), EC 3.2.1.22
   H2O + Raffinose => D-Galactose + Sucrose  (cytosol)
   Genes: BEI60_RS30090 or BEI60_RS27195 or BEI60_RS23125 or BEI60_RS00855 or BEI60_RS11285 or BEI60_RS32040 or BEI60_RS00680 or BEI60_RS30440 or BEI60_RS31550 or BEI60_RS07315
   MetaNetX MNXR32322

4. sucrose hydrolyzing enzyme (SUCR), EC 3.2.1.26
   H2O + Sucrose => D-Fructose + D-glucose  (cytosol)
   Genes: BEI60_RS23855 or BEI60_RS28875
   MetaNetX MNXR93687

5. raffinose hydrolyzing enzyme (RAFH), EC 3.2.1.26
   H2O + Raffinose => D-Fructose + Melibiose  (cytosol)
   Genes: BEI60_RS30030 or BEI60_RS21965 or BEI60_RS12910 or BEI60_RS04760
   MetaNetX MNXR84097

6. a-galactosidase (melibiose) (GALS3), EC 3.2.1.22
   H2O + Melibiose => D-Galactose + D-glucose  (cytosol)
   Genes: BEI60_RS27195 or BEI60_RS23125 or BEI60_RS30090 or BEI60_RS11285 or BEI60_RS32040 or BEI60_RS00680 or BEI60_RS00855 or BEI60_RS30440 or BEI60_RS07315 or BEI60_RS31550
   MetaNetX MNXR93706

Genes: BEI60_RS31605, BEI60_RS01360, BEI60_RS29340, BEI60_RS10105, BEI60_RS14690, BEI60_RS13215, BEI60_RS28675, BEI60_RS28665, BEI60_RS03840, BEI60_RS04435, BEI60_RS04660, BEI60_RS08275, BEI60_RS17035, BEI60_RS27195, BEI60_RS23125, BEI60_RS30090, BEI60_RS11285, BEI60_RS32040, BEI60_RS00680, BEI60_RS00855, BEI60_RS30440, BEI60_RS07315, BEI60_RS31550, BEI60_RS30030, BEI60_RS21965, BEI60_RS12910, BEI60_RS04760, BEI60_RS23855, BEI60_RS28875